Organism: Moraxella cuniculi DSM 21768. Proteins placed by automatic annotation (unreviewed entries).

Sub-pathway: fumarate from succinate (eukaryal route)
Step 1 of 1: succinate dehydrogenase (EC 1.3.5.1). Genes: SAMN02745664_102206 (A0A1N7DXP8)
  a quinone + succinate = fumarate + a quinol [RHEA:40523]

Sub-pathway: (S)-malate from fumarate
Step 1 of 1: fumarate hydratase (EC 4.2.1.2). Genes: fumC (SAMN02745664_11427, A0A1N7FLX7)
  (S)-malate = fumarate + H2O [RHEA:12460]

Sub-pathway: oxaloacetate from (S)-malate (quinone route)
Step 1 of 1: malate dehydrogenase (quinone) (EC 1.1.5.4). Genes: mqo (SAMN02745664_11540, A0A1N7FP50)
  (S)-malate + a quinone = a quinol + oxaloacetate [RHEA:46012]

Sub-pathway: isocitrate from oxaloacetate
Step 1 of 2: citrate synthase (unknown stereospecificity) (EC 2.3.3.16); citrate (Si)-synthase (EC 2.3.3.1). Genes: SAMN02745664_102200 (A0A1N7DXE4)
  oxaloacetate + acetyl-CoA + H2O = citrate + CoA + H(+) [RHEA:16845]
Step 1 of 2: citrate synthase (unknown stereospecificity) (EC 2.3.3.16); citrate (Si)-synthase (EC 2.3.3.1); 2-methylcitrate synthase (EC 2.3.3.5). Genes: SAMN02745664_10321 (A0A1N7E2G6)
  oxaloacetate + acetyl-CoA + H2O = citrate + CoA + H(+) [RHEA:16845]
  propanoyl-CoA + oxaloacetate + H2O = (2S,3S)-2-methylcitrate + CoA + H(+) [RHEA:23780]
Step 2 of 2: aconitate hydratase (EC 4.2.1.3); 2-methylisocitrate dehydratase (EC 4.2.1.99). Genes: SAMN02745664_1101 (A0A1N7F5K5)
  citrate = D-threo-isocitrate [RHEA:10336]
  (2S,3R)-3-hydroxybutane-1,2,3-tricarboxylate = 2-methyl-cis-aconitate + H2O [RHEA:17941]

Not placed at a step:
Other members. Genes: SAMN02745664_102205 (A0A1N7DXG2)

Pathway: tricarboxylic acid cycle (carbohydrate metabolism) in Moraxella cuniculi DSM 21768.
